Organism: Proteiniphilum saccharofermentans M36, genome GCF_900095135.1 (Bacteroidota); 6 of 7 orthologous groups of one pathway present.

- NqrA, Na+-transporting NADH:ubiquinone oxidoreductase, subunit NqrA (COG1726; EC 7.2.1.1): PSM36_RS04205 (WP_076929125.1, 448 aa)
  a ubiquinone + n Na(+)(in) + NADH + H(+) = a ubiquinol + n Na(+)(out) + NAD(+)
- NqrB, Na+-transporting NADH:ubiquinone oxidoreductase, subunit NqrB (COG1805; EC 7.2.1.1): PSM36_RS04210 (WP_076929127.1, 403 aa)
  a ubiquinone + n Na(+)(in) + NADH + H(+) = a ubiquinol + n Na(+)(out) + NAD(+)
- NqrC, Na+-transporting NADH:ubiquinone oxidoreductase, subunit NqrC (COG2869; EC 7.2.1.1): PSM36_RS04215 (WP_076929129.1, 237 aa)
  a ubiquinone + n Na(+)(in) + NADH + H(+) = a ubiquinol + n Na(+)(out) + NAD(+)
- NqrD, Na+-transporting NADH:ubiquinone oxidoreductase, subunit NqrD (COG1347; EC 7.2.1.1): PSM36_RS04220 (WP_076929131.1, 210 aa)
  a ubiquinone + n Na(+)(in) + NADH + H(+) = a ubiquinol + n Na(+)(out) + NAD(+)
- NqrE, Na+-transporting NADH:ubiquinone oxidoreductase, subunit NqrE (COG2209; EC 7.2.1.1): PSM36_RS04225 (WP_076929133.1, 204 aa)
  a ubiquinone + n Na(+)(in) + NADH + H(+) = a ubiquinol + n Na(+)(out) + NAD(+)
- NqrF, Na+-transporting NADH:ubiquinone oxidoreductase, subunit NqrF (COG2871; EC 7.2.1.1): PSM36_RS04230 (WP_076929136.1, 424 aa)
  a ubiquinone + n Na(+)(in) + NADH + H(+) = a ubiquinol + n Na(+)(out) + NAD(+)
Not found in this genome: NqrM (COG2991)

Pathway or system: Na+-translocating NADH dehydrogenase.
